phospholipid desaturation

Organism: Malus domestica
Source: MdomesticaCyc enzyme list, placed on PMN pathways by enzyme name (computationally predicted pathway/genome database)

Identifier: PWY-762
Synonyms: fatty acid desaturation; polyunsaturated phospholipid biosynthesis
Pathway class: Phospholipid Biosynthesis
Evidence in the reference record: experimental
References: PMID 10677432

Summary (from the reference record of this pathway):
Fatty acids constitute a major component of plant membranes in the form of glycerolipids, mainly phosphoglycerolipids and glycosylglycerolipids. The majority of them have C16 or C18 carbon chains and are attached to the sn-1 and sn-2 positions of the glycerol backbone. In Arabidopsis, the major fatty acids are C16:0, C16:1, C16:2, C16:3, C18:1, C18:2, and C18:3. Unsaturated fatty acids are significant to membrane functions such as photosynthesis and cold tolerance. C16:3 and C18:3 together make up more than 90% of the fatty acid content of monogalactosyldiacylglycerol (MGDG), a major glycosylglycerolipid of leaf chloroplast membranes. C18:1 is desaturated from C18:0 in the form of stearoyl-ACP (oleate biosynthesis I (plants)) and is subsequently incorporated into glycerolipids. The rest of the unsaturated fatty acids, C16:1, C16:2, C16:3, C18:2 and C18:3, on the other hand, are desaturated from C16:0 or C18:1 after C16:0 and C18:1 are incorporated into glycerolipids. These latter desaturation processes are catalyzed by membrane-bound fatty acid desaturases, and occur in chloroplasts and ER. Fatty acid desaturation is best studied in Arabidopsis using desaturase mutants. The desaturation of phosphatidylglycerol occurs in the chloroplast, and the desaturation of phosphatidylcholine occurs in the ER. Note that desaturation occurs on both sn-1 and sn-2 acyl chains, and that the order of the desaturation steps on one chain versus the other is not known. Here, all the possible steps are presented.

Steps:
1. 1-oleoyl-2-oleoyl-phosphatidylcholine + dioxygen + 2 ferrocytochrome b5 + 2 H+ => 1-linoleoyl-2-oleoyl-phosphatidylcholine + 2 H2O + 2 ferricytochrome b5 (EC 1.14.19.22; RXN-8320)
   no enzyme is linked to this step in the database
2. 1-linoleoyl-2-oleoyl-phosphatidylcholine + dioxygen + 2 ferrocytochrome b5 + 2 H+ => 1-α-linolenoyl-2-oleoyl-phosphatidylcholine + 2 H2O + 2 ferricytochrome b5 (EC 1.14.19.25; RXN-8321)
   no enzyme is linked to this step in the database
3. 1-α-linolenoyl-2-oleoyl-phosphatidylcholine + dioxygen + 2 ferrocytochrome b5 + 2 H+ => 1-α-linolenoyl-2-linoleoyl-phosphatidylcholine + 2 H2O + 2 ferricytochrome b5 (EC 1.14.19.22; RXN-8330)
   no enzyme is linked to this step in the database
4. 1-oleoyl-2-oleoyl-phosphatidylcholine + dioxygen + 2 ferrocytochrome b5 + 2 H+ => 1-oleoyl-2-linoleoyl-phosphatidylcholine + 2 H2O + 2 ferricytochrome b5 (EC 1.14.19.22; RXN-8327)
   no enzyme is linked to this step in the database
5. 1-oleoyl-2-linoleoyl-phosphatidylcholine + dioxygen + 2 ferrocytochrome b5 + 2 H+ => 1-linoleoyl-2-linoleoyl-phosphatidylcholine + 2 H2O + 2 ferricytochrome b5 (EC 1.14.19.22; RXN-8322)
   no enzyme is linked to this step in the database
6. 1-linoleoyl-2-linoleoyl-phosphatidylcholine + dioxygen + 2 ferrocytochrome b5 + 2 H+ => 1-α-linolenoyl-2-linoleoyl-phosphatidylcholine + 2 H2O + 2 ferricytochrome b5 (EC 1.14.19.25; RXN-8323)
   no enzyme is linked to this step in the database
7. 1-α-linolenoyl-2-linoleoyl-phosphatidylcholine + dioxygen + 2 ferrocytochrome b5 + 2 H+ => 1-α-linolenoyl-2-α-linolenoyl-phosphatidylcholine + 2 H2O + 2 ferricytochrome b5 (EC 1.14.19.25; RXN-8331)
   no enzyme is linked to this step in the database
   follows step 3
8. 1-oleoyl-2-linoleoyl-phosphatidylcholine + dioxygen + 2 ferrocytochrome b5 + 2 H+ => 1-oleoyl-2-α-linolenoyl-phosphatidylcholine + 2 H2O + 2 ferricytochrome b5 (EC 1.14.19.25; RXN-8326)
   no enzyme is linked to this step in the database
   follows step 4
9. 1-oleoyl-2-α-linolenoyl-phosphatidylcholine + dioxygen + 2 ferrocytochrome b5 + 2 H+ => 1-linoleoyl-2-α-linolenoyl-phosphatidylcholine + 2 H2O + 2 ferricytochrome b5 (EC 1.14.19.22; RXN-8324)
   no enzyme is linked to this step in the database
10. 1-linoleoyl-2-oleoyl-phosphatidylcholine + dioxygen + 2 ferrocytochrome b5 + 2 H+ => 1-linoleoyl-2-linoleoyl-phosphatidylcholine + 2 H2O + 2 ferricytochrome b5 (EC 1.14.19.22; RXN-8328)
   no enzyme is linked to this step in the database
   follows step 1
11. 1-linoleoyl-2-linoleoyl-phosphatidylcholine + dioxygen + 2 ferrocytochrome b5 + 2 H+ => 1-linoleoyl-2-α-linolenoyl-phosphatidylcholine + 2 H2O + 2 ferricytochrome b5 (EC 1.14.19.25; RXN-8329)
   no enzyme is linked to this step in the database
   follows step 5
12. 1-linoleoyl-2-α-linolenoyl-phosphatidylcholine + dioxygen + 2 ferrocytochrome b5 + 2 H+ => 1-α-linolenoyl-2-α-linolenoyl-phosphatidylcholine + 2 H2O + 2 ferricytochrome b5 (EC 1.14.19.25; RXN-8325)
   no enzyme is linked to this step in the database
   follows step 9
13. 1-oleoyl-2-palmitoyl-phosphatidylglycerol + dioxygen + 2 reduced ferredoxin [iron-sulfur] cluster + 2 H+ => 1-linoleoyl-2-palmitoyl-phosphatidylglycerol + 2 H2O + 2 oxidized ferredoxin [iron-sulfur] cluster (EC 1.14.19.23; RXN-8316)
   enzyme: 1-18:1-2-16:0-phosphatidylglycerol desaturase, encoded by MD03G1205300, MD11G1221200
14. 1-linoleoyl-2-palmitoyl-phosphatidylglycerol + dioxygen + 2 reduced ferredoxin [iron-sulfur] cluster + 2 H+ => 1-α-linolenoyl-2-palmitoyl-phosphatidylglycerol + 2 H2O + 2 oxidized ferredoxin [iron-sulfur] cluster (EC 1.14.19.35; RXN-8317)
   enzyme: 1-18:2-2-16:0-phosphatidylglycerol desaturase, encoded by MD03G1205300, MD11G1221200
15. 1-α-linolenoyl-2-palmitoyl-phosphatidylglycerol + dioxygen + 2 reduced ferredoxin [iron-sulfur] cluster + 2 H+ => 1-α-linolenoyl-2-(3E)-hexadecenoyl-phosphatidylglycerol + 2 H2O + 2 oxidized ferredoxin [iron-sulfur] cluster (EC 1.14.19.43; RXN-8319)
   enzyme: 1-18:3-2-16:0-phosphatidylglycerol desaturase, encoded by MD03G1205300, MD11G1221200
16. 1-oleoyl-2-palmitoyl-phosphatidylglycerol + dioxygen + 2 reduced ferredoxin [iron-sulfur] cluster + 2 H+ => 1-oleoyl-2-(3E)-hexadecenoyl-phosphatidylglycerol + 2 H2O + 2 oxidized ferredoxin [iron-sulfur] cluster (EC 1.14.19.43; RXN-1725)
   enzyme: 1-18:1-2-16:0-phosphatidylglycerol desaturase, encoded by MD03G1205300, MD11G1221200
17. 1-oleoyl-2-(3E)-hexadecenoyl-phosphatidylglycerol + dioxygen + 2 reduced ferredoxin [iron-sulfur] cluster + 2 H+ => 1-linoleoyl-2-(3E)-hexadecenoyl-phosphatidylglycerol + 2 H2O + 2 oxidized ferredoxin [iron-sulfur] cluster (EC 1.14.19.23; RXN-1726)
   no enzyme is linked to this step in the database
18. 1-linoleoyl-2-palmitoyl-phosphatidylglycerol + dioxygen + 2 reduced ferredoxin [iron-sulfur] cluster + 2 H+ => 1-linoleoyl-2-(3E)-hexadecenoyl-phosphatidylglycerol + 2 H2O + 2 oxidized ferredoxin [iron-sulfur] cluster (EC 1.14.19.43; RXN-8318)
   enzyme: 1-18:2-2-16:0-phosphatidylglycerol desaturase, encoded by MD03G1205300, MD11G1221200
   follows step 13
19. 1-linoleoyl-2-(3E)-hexadecenoyl-phosphatidylglycerol + dioxygen + 2 reduced ferredoxin [iron-sulfur] cluster + 2 H+ => 1-α-linolenoyl-2-(3E)-hexadecenoyl-phosphatidylglycerol + 2 H2O + 2 oxidized ferredoxin [iron-sulfur] cluster (EC 1.14.19.35; RXN-1727)
   no enzyme is linked to this step in the database
   follows step 17
20. 1-palmitoyl-2-oleoyl-phosphatidylcholine + dioxygen + 2 ferrocytochrome b5 + 2 H+ => 1-palmitoyl-2-linoleoyl-phosphatidylcholine + 2 H2O + 2 ferricytochrome b5 (EC 1.14.19.22; RXN-8360)
   no enzyme is linked to this step in the database
21. 1-palmitoyl-2-linoleoyl-phosphatidylcholine + dioxygen + 2 ferrocytochrome b5 + 2 H+ => 1-palmitoyl-2-α-linolenoyl-phosphatidylcholine + 2 H2O + 2 ferricytochrome b5 (EC 1.14.19.25; RXN-8361)
   no enzyme is linked to this step in the database

Genes (2): MD03G1205300, MD11G1221200
